Organism: Jiangella mangrovi. Proteins placed by automatic annotation (unreviewed entries).

Member: glucosamine-1-phosphate N-acetyltransferase (EC 2.3.1.157); UDP-N-acetylglucosamine diphosphorylase (EC 2.7.7.23). Genes: glmU (HD601_000843, A0A7W9LJP7)
  alpha-D-glucosamine 1-phosphate + acetyl-CoA = N-acetyl-alpha-D-glucosamine 1-phosphate + CoA + H(+) [RHEA:13725]
  N-acetyl-alpha-D-glucosamine 1-phosphate + UTP + H(+) = UDP-N-acetyl-alpha-D-glucosamine + diphosphate [RHEA:13509]

Pathway: LPS lipid A biosynthesis (bacterial outer membrane biogenesis) in Jiangella mangrovi.
